Organism: Elaeis guineensis
Source: MapMan bin assignment (PLAZA 5.0)

Genes assigned to this bin (1):
- p5.00_sc00027_p0016

MapMan bin: Coenzyme metabolism > iron-sulfur cluster assembly machinery > mitochondrial ISC system > transfer phase > assembly factor (INDL)
Identifier: 7.11.2.2.3
Parent bin: Coenzyme metabolism > iron-sulfur cluster assembly machinery > mitochondrial ISC system > transfer phase
